Organism: Solanum tuberosum
Source: MapMan bin assignment (PLAZA 5.0)

Genes assigned to this bin (1):
- LOC102591407 (cyclin-dependent kinase C-2-like)

MapMan bin: RNA biosynthesis > RNA polymerase II-dependent transcription > RNA polymerase-II phosphorylation/dephosphorylation > CTDK-I protein kinase complex > catalytic component CDKC-1/CTK1
Identifier: 15.3.2.1.1
Parent bin: RNA biosynthesis > RNA polymerase II-dependent transcription > RNA polymerase-II phosphorylation/dephosphorylation > CTDK-I protein kinase complex
